# Multi-process regulation > UPR (Unfolded Protein Response) signalling > S1P/S2P-bZIP17/28 pathway > regulatory co-chaperone (BAG7)

Organism: Zoysia japonica ssp. nagirizaki
Source: MapMan bin assignment (PLAZA 5.0)

Genes assigned to this bin (2):
- Zjn_sc00141.1.g01000.1.sm.mkhc
- Zjn_sc00155.1.g00350.1.sm.mkhc

Identifier: 27.11.2.4
Parent bin: Multi-process regulation > UPR (Unfolded Protein Response) signalling > S1P/S2P-bZIP17/28 pathway
